EMBL GEMs Afipia broomeae ATCC 49717: Central Metabolism
Organism: Afipia broomeae ATCC 49717
5 reactions and 9 genes.
The model file names no subsystems; reactions are grouped by the subsystem or pathway that their identifiers have in BiGG, VMH, KEGG or MetaCyc, so a group may be only a fragment of its pathway.

- FAD + Glycerol 3-phosphate => Dihydroxyacetone phosphate + FADH2 in the cytosol. Glycerol-3-phosphate dehydrogenase (FAD) (EC 1.1.99.5), encoded by WP_006021623.1.
- H+ + NADPH + Succinic semialdehyde <=> Gamma-hydroxybutyrate + NADP+ in the cytosol. Gamma-hydroxybutyrate dehydrogenase (NADPH) (EC 1.1.1.-, 1.1.1.), encoded by WP_006021847.1.
- Myo-Inositol + NAD+ => H+ + NADH + 2-Inosose in the cytosol. Inositol 2-dehydrogenase (EC 1.1.1.18), encoded by WP_006021841.1 or WP_024918896.1.
- Acetoacetate + Succinyl-CoA => Acetoacetyl-CoA + Succinate in the cytosol. 3-oxoacid CoA-transferase (Succinyl-CoA: acetoacetate) (EC 2.8.3.5), encoded by WP_006022133.1 or WP_041711343.1 or WP_081758646.1 or (WP_006022133.1 and WP_006022134.1).
- ATP + Phosphate + Pyruvate => AMP + H+ + Phosphoenolpyruvate + Diphosphate in the cytosol. Pyruvate,phosphate dikinase. (EC 2.7.9.1), encoded by WP_006019043.1.